Path2Models BMID000000142254: Glycerolipid metabolism
Organism: Leishmania donovani
7 reactions and 6 genes.
The model assigns no subsystems; reactions are grouped by the KEGG pathway of their KEGG reaction, so a group may be only a fragment of its pathway. Arrows are two-way because the pipeline did not curate directions.

reaction | equation | compartment | EC | gene rule | PMID
acyl-CoA:sn-glycerol-3-phosphate 1-O-acyltransferase | CoA + 1-acyl-sn-glycerol 3-phosphate <=> acyl-CoA + sn-glycerol 3-phosphate(2-) | intracellular | 2.3.1.15 | LDBPK_030070 | -
ATP:glycerol 3-phosphotransferase | H(+) + sn-glycerol 3-phosphate(2-) + ADP <=> ATP + alditol | intracellular | 2.7.1.30 | LDBPK_353130 | -
sn-glycerol-3-phosphate phosphohydrolase | H2O + sn-glycerol 3-phosphate(2-) <=> alditol + phosphate | intracellular | 3.1.3.21 | LDBPK_353130 | -
ATP:glycerone phosphotransferase | H(+) + ADP + glycerone phosphate <=> ATP + glycerone | intracellular | 2.7.1.29 | LDBPK_100430 | -
Phospholipid:1,2-diacyl-sn-glycerol O-acyltransferase | H(+) + phospholipid derivative + 1,2-diacyl-sn-glycerol <=> a triacylglycerol + monoacylglycerol phosphate | intracellular | 2.3.1.158 | LDBPK_091100 | -
1,2-diacyl-sn-glycerol 3-phosphate phosphohydrolase | 1,2-diacyl-sn-glycerol + phosphate <=> a 1,2-diacylglycerol-3-phosphate + H2O | intracellular | 3.1.3.4, 3.1.3.81 | LDBPK_060860 or LDBPK_355060 | -
ATP:1,2-diacylglycerol 3-phosphotransferase | H(+) + a 1,2-diacylglycerol-3-phosphate + ADP <=> ATP + 1,2-diacyl-sn-glycerol | intracellular | 2.7.1.107 | LDBPK_355060 or LDBPK_060860 | -